A KEGG organism pathway
Organism: Endomicrobium proavitum (Prokaryotes > Bacteria > Elusimicrobiota > Endomicrobium)
Projected from a reference pathway through KEGG orthologs, so not all of it need apply to this organism.

[Reaction sequence 1 (genes listed for only part of it)]
1) Tetrahydrofolate <=> 5,10-Methylenetetrahydrofolate. 5,10-Methylenetetrahydrofolate + Glycine + H2O <=> Tetrahydrofolate + L-Serine (R00945, EC 2.1.2.1). Catalysed by glycine hydroxymethyltransferase: glyA (Epro_0953).
2) 5,10-Methylenetetrahydrofolate <=> 5,10-Methenyltetrahydrofolate. 5,10-Methylenetetrahydrofolate + NADP+ <=> 5,10-Methenyltetrahydrofolate + NADPH (R01220, EC 1.5.1.5). Catalysed by methylenetetrahydrofolate dehydrogenase (NADP+) / methenyltetrahydrofolate cyclohydrolase: folD (Epro_1147).
3) 5,10-Methenyltetrahydrofolate <=> 10-Formyltetrahydrofolate. 5,10-Methenyltetrahydrofolate + H2O <=> 10-Formyltetrahydrofolate + H+ (R01655, EC 3.5.4.9). Catalysed by methylenetetrahydrofolate dehydrogenase (NADP+) / methenyltetrahydrofolate cyclohydrolase: folD.
4) 10-Formyltetrahydrofolate <=> Tetrahydrofolate. Reaction R00943. No gene is listed for this step.

[Further reactions]
  L-Methionine => S-Adenosyl-L-methionine. Orthophosphate + Diphosphate + S-Adenosyl-L-methionine <=> ATP + L-Methionine + H2O (R00177, EC 2.5.1.6). Catalysed by S-adenosylmethionine synthetase: metK (Epro_0381).
  5-Methyltetrahydrofolate <=> Tetrahydrofolate. 5-Methyltetrahydrofolate + L-Homocysteine <=> Tetrahydrofolate + L-Methionine (R00946, EC 2.1.1.13). Catalysed by 5-methyltetrahydrofolate--homocysteine methyltransferase: metH (Epro_1052).
  Tetrahydrofolate <=> 5,10-Methylenetetrahydrofolate. [Protein]-S8-aminomethyldihydrolipoyllysine + Tetrahydrofolate <=> Dihydrolipoylprotein + 5,10-Methylenetetrahydrofolate + Ammonia (R04125, EC 2.1.2.10). Catalysed by glycine cleavage system T protein (aminomethyltransferase): gcvT (Epro_0282).
  5,10-Methylenetetrahydrofolate <=> Tetrahydrofolate. 5,10-Methylenetetrahydrofolate + dUMP + NADPH + H+ <=> Tetrahydrofolate + dTMP + NADP+ (R06613, EC 2.1.1.148). Catalysed by thymidylate synthase (FAD): thyX (Epro_0658).
  5,10-Methylenetetrahydrofolate => 5-Methyltetrahydrofolate. 5-Methyltetrahydrofolate + NAD+ <=> 5,10-Methylenetetrahydrofolate + NADH + H+ (R07168, EC 1.5.1.54). Catalysed by methylenetetrahydrofolate reductase (NADH): metF (Epro_1216).
  5,10-Methenyltetrahydrofolate => Folinic acid. Folinic acid <=> 5,10-Methenyltetrahydrofolate + H2O (R02300, EC 2.1.2.10). Catalysed by glycine cleavage system T protein (aminomethyltransferase): gcvT.
  Folinic acid => 5,10-Methenyltetrahydrofolate. ATP + Folinic acid + H+ <=> ADP + Orthophosphate + 5,10-Methenyltetrahydrofolate (R02301, EC 6.3.3.2). Catalysed by 5-formyltetrahydrofolate cyclo-ligase: ygfA (Epro_0211).
  5,10-Methenyltetrahydrofolate => Tetrahydrofolate. 5'-Phosphoribosylglycinamide + 5,10-Methenyltetrahydrofolate + H2O <=> 5'-Phosphoribosyl-N-formylglycinamide + Tetrahydrofolate (R04326, EC 2.1.2.2). Catalysed by phosphoribosylglycinamide formyltransferase 1: purN (Epro_0630).
  10-Formyltetrahydrofolate <=> Tetrahydrofolate. 10-Formyltetrahydrofolate + 5'-Phosphoribosylglycinamide <=> Tetrahydrofolate + 5'-Phosphoribosyl-N-formylglycinamide (R04325, EC 2.1.2.2). Catalysed by phosphoribosylglycinamide formyltransferase 1: purN.
  10-Formyltetrahydrofolate <=> Tetrahydrofolate. 10-Formyltetrahydrofolate + 1-(5'-Phosphoribosyl)-5-amino-4-imidazolecarboxamide <=> Tetrahydrofolate + 1-(5'-Phosphoribosyl)-5-formamido-4-imidazolecarboxamide (R04560, EC 2.1.2.3). Catalysed by phosphoribosylaminoimidazolecarboxamide formyltransferase / IMP cyclohydrolase: purH (Epro_0496).

[Other genes on the map]
  gcvPA (Epro_0384): putative glycine dehydrogenase (decarboxylating) subunit 1 [K00282; EC 1.4.4.2]
  gcvPB (Epro_0386): putative glycine dehydrogenase (decarboxylating) subunit 2 [K00283; EC 1.4.4.2]
  Epro_0281: Glycine cleavage system L protein [K00382; EC 1.8.1.4]
  gcvH (Epro_0383): glycine cleavage complex lipoylprotein [K02437]

The pathway described above: One carbon pool by folate - Endomicrobium proavitum
KEGG pathway epo00670
Class: Metabolism > Metabolism of cofactors and vitamins

[Modules complete in this genome]
  Glycine cleavage system (M00621)
